One subsystem of EMBL GEMs Desulfosporosinus orientis DSM 765, a genome-scale metabolic model of Desulfosporosinus orientis DSM 765: 70 reactions and 96 genes.
The model file names no subsystems; reactions are grouped by the subsystem or pathway that their identifiers have in BiGG, VMH, KEGG or MetaCyc, so a group may be only a fragment of its pathway.

1. 2 Phosphoglycolate transport inout via proton symport
   H+ [extracellular space] + 2-Phosphoglycolate [extracellular space] <=> 2-Phosphoglycolate [cytosol] + H+ [cytosol]

2. L arabinitol transport via passive diffusion
   L Arabinitol [extracellular space] <=> L Arabinitol [cytosol]

3. Agmatine/putrescine antiporter (periplasm)
   Putrescine [cytosol] + Agmatine [periplasm] <=> Agmatine [cytosol] + Putrescine [periplasm]
   Genes: WP_014184907.1

4. L-alanine transport via ABC system
   ATP [cytosol] + H2O [cytosol] + L-Alanine [extracellular space] => ADP [cytosol] + L-Alanine [cytosol] + H+ [cytosol] + Phosphate [cytosol]
   Genes: WP_014187784.1 and WP_014187785.1 and WP_014187786.1 and WP_014187787.1 and WP_014187788.1

5. Calcium efflux  via ABC system, EC 3.6.3, 3.6.3.8
   ATP [cytosol] + Calcium [cytosol] + H2O [cytosol] => ADP [cytosol] + H+ [cytosol] + Phosphate [cytosol] + Calcium [extracellular space]
   Genes: WP_014186970.1

6. Calcium transport inout via proton antiporter
   Calcium [cytosol] + H+ [extracellular space] <=> H+ [cytosol] + Calcium [extracellular space]
   Genes: WP_014183292.1

7. Cadmium transport out via ABC system, EC 3.6.3.46
   ATP [cytosol] + Cadmium [cytosol] + H2O [cytosol] => ADP [cytosol] + H+ [cytosol] + Phosphate [cytosol] + Cadmium [extracellular space]
   Genes: WP_014183985.1 or WP_014185013.1

8. Cadminum transport out via antiport
   Cadmium [cytosol] + H+ [extracellular space] + Potassium [extracellular space] => H+ [cytosol] + Potassium [cytosol] + Cadmium [extracellular space]
   Genes: WP_014184397.1

9. Choline sulfate transport in via ABC system
   ATP [cytosol] + H2O [cytosol] + Choline sulfate [extracellular space] => ADP [cytosol] + H+ [cytosol] + Phosphate [cytosol] + Choline sulfate [cytosol]

10. Cobalt transport via ABC system
   ATP [cytosol] + H2O [cytosol] + Co2+ [extracellular space] => ADP [cytosol] + Co2+ [cytosol] + H+ [cytosol] + Phosphate [cytosol]
   Genes: (WP_014183665.1 and WP_014186202.1 and WP_014186356.1) or (WP_014186811.1 and WP_014186812.1 and WP_042332633.1)

11. Chromate transport out via proton antiport
   H+ [extracellular space] + Chromate [cytosol] => H+ [cytosol] + Chromate [extracellular space]
   Genes: WP_014183399.1 or WP_014183400.1

12. Cytosine transport in via proton symport
   Cytosine [extracellular space] + H+ [extracellular space] => Cytosine [cytosol] + H+ [cytosol]
   Genes: WP_042332119.1

13. Crotonobetaine transport in via ABC system
   ATP [cytosol] + H2O [cytosol] + Crotonobetaine [extracellular space] => ADP [cytosol] + Crotonobetaine [cytosol] + H+ [cytosol] + Phosphate [cytosol]

14. Diacetyl transport out via proton antiport
   H+ [extracellular space] + Diacetyl [cytosol] => H+ [cytosol] + Diacetyl [extracellular space]

15. D-alanine transport via proton symport
   D-Alanine [extracellular space] + H+ [extracellular space] <=> D-Alanine [cytosol] + H+ [cytosol]
   Genes: WP_014186847.1

16. Dipeptide transport via ABC system  cgly
   ATP [cytosol] + H2O [cytosol] + Cys-Gly [extracellular space] => ADP [cytosol] + Cys-Gly [cytosol] + H+ [cytosol] + Phosphate [cytosol]
   Genes: WP_014183830.1 and WP_014183831.1 and WP_014183832.1 and WP_014183833.1

17. D-serine transport via proton symport
   H+ [extracellular space] + D-Serine [extracellular space] <=> H+ [cytosol] + D-Serine [cytosol]
   Genes: WP_014186847.1

18. Ethanolamine transport inout via proton symport
   Ethanolamine [extracellular space] + H+ [extracellular space] => Ethanolamine [cytosol] + H+ [cytosol]
   Genes: WP_014186246.1 or WP_042332047.1

19. Iron (II) transport via ABC system
   ATP [cytosol] + H2O [cytosol] + Fe2+ [extracellular space] => ADP [cytosol] + Fe2+ [cytosol] + H+ [cytosol] + Phosphate [cytosol]
   Genes: WP_014185018.1 or WP_014185739.1 or (WP_014183928.1 and WP_014185740.1) or (WP_014185739.1 and WP_014185740.1)

20. Iron (III) transport via ABC system, EC 3.6.3.30
   ATP [cytosol] + H2O [cytosol] + Fe3+ [extracellular space] => ADP [cytosol] + Fe3+ [cytosol] + H+ [cytosol] + Phosphate [cytosol]
   Genes: (WP_014186156.1 and WP_014186159.1 and WP_014186161.1) or (WP_014186159.1 and WP_014186160.1 and WP_014186161.1)

21. Formate transport in via proton symport
   Formate [extracellular space] + H+ [extracellular space] => Formate [cytosol] + H+ [cytosol]
   Genes: WP_014186736.1

22. Galactitol transport via PEP:Pyr PTS
   Phosphoenolpyruvate [cytosol] + Galactitol [extracellular space] => Galactitol 1-phosphate [cytosol] + Pyruvate [cytosol]

23. D-galacturonate transport via proton symport, reversible
   D-Galacturonate [extracellular space] + H+ [extracellular space] <=> D-Galacturonate [cytosol] + H+ [cytosol]
   Genes: WP_014185429.1

24. Gamma butyrobetaine transport in via ABC system
   ATP [cytosol] + H2O [cytosol] + Gamma-butyrobetaine [extracellular space] => ADP [cytosol] + Gamma-butyrobetaine [cytosol] + H+ [cytosol] + Phosphate [cytosol]

25. D-gluconate transport via proton symport, reversible
   D-Gluconate [extracellular space] + H+ [extracellular space] <=> D-Gluconate [cytosol] + H+ [cytosol]
   Genes: WP_014186800.1

26. D-glucuronate transport via proton symport, reversible
   D-Glucuronate [extracellular space] + H+ [extracellular space] <=> D-Glucuronate [cytosol] + H+ [cytosol]
   Genes: WP_014185429.1

27. L-glutamine transport via ABC system, EC 3.6.3.21
   ATP [cytosol] + H2O [cytosol] + L-Glutamine [extracellular space] => ADP [cytosol] + L-Glutamine [cytosol] + H+ [cytosol] + Phosphate [cytosol]
   Genes: (WP_014186844.1 and WP_014187673.1 and WP_014187675.1) or (WP_014183055.1 and WP_014183056.1 and WP_014183057.1 and WP_014183058.1)

28. L-glutamate transport via ABC system, EC 3.6.3.21
   ATP [cytosol] + H2O [cytosol] + L-Glutamate [extracellular space] => ADP [cytosol] + L-Glutamate [cytosol] + H+ [cytosol] + Phosphate [cytosol]
   Genes: WP_014186844.1 and WP_014187673.1

29. Glycine betaine transport via proton symport, reversible
   Glycine betaine [extracellular space] + H+ [extracellular space] <=> Glycine betaine [cytosol] + H+ [cytosol]
   Genes: WP_014182940.1 or WP_014182944.1 or WP_014184562.1

30. Hexadecanoate transport via proton symport
   H+ [periplasm] + Hexadecanoate (n-C16:0) [periplasm] => H+ [cytosol] + Hexadecanoate (n-C16:0) [cytosol]
   Genes: WP_014187710.1

31. L histidine reversible transport via proton symport
   H+ [extracellular space] + L-Histidine [extracellular space] <=> H+ [cytosol] + L-Histidine [cytosol]
   Genes: WP_014184907.1

32. Indoleacetaldehyde transport  extracellular
   Indole 3 acetaldehyde [cytosol] <=> Indole 3 acetaldehyde [extracellular space]

33. L-isoleucine transport via ABC system
   ATP [cytosol] + H2O [cytosol] + L-Isoleucine [extracellular space] => ADP [cytosol] + H+ [cytosol] + L-Isoleucine [cytosol] + Phosphate [cytosol]
   Genes: WP_014187784.1 and WP_014187785.1 and WP_014187786.1 and WP_014187787.1 and WP_014187788.1

34. Inositol transport in via proton symport
   H+ [extracellular space] + Myo-Inositol [extracellular space] <=> H+ [cytosol] + Myo-Inositol [cytosol]
   Genes: WP_014186400.1

35. L-leucine transport via ABC system
   ATP [cytosol] + H2O [cytosol] + L-Leucine [extracellular space] => ADP [cytosol] + H+ [cytosol] + L-Leucine [cytosol] + Phosphate [cytosol]
   Genes: WP_014187784.1 and WP_014187785.1 and WP_014187786.1 and WP_014187787.1 and WP_014187788.1

36. Na+/malate symporter
   L-Malate [extracellular space] + Sodium [extracellular space] => L-Malate [periplasm] + Sodium [periplasm]
   Genes: WP_014184341.1

37. Maltose transport via ABC system, EC 3.6.3.19
   ATP [cytosol] + H2O [cytosol] + Maltose [extracellular space] => ADP [cytosol] + H+ [cytosol] + Maltose [cytosol] + Phosphate [cytosol]

38. L-methionine transport via ABC system
   ATP [cytosol] + H2O [cytosol] + L-Methionine [extracellular space] => ADP [cytosol] + H+ [cytosol] + L-Methionine [cytosol] + Phosphate [cytosol]
   Genes: WP_014183239.1 and WP_014183240.1 and WP_014183241.1

39. Magnesium transport via ABC system, EC 3.6.3.2
   ATP [cytosol] + H2O [cytosol] + Magnesium [extracellular space] => ADP [cytosol] + H+ [cytosol] + Magnesium [cytosol] + Phosphate [cytosol]
   Genes: WP_014183383.1

40. Magnesium transport in/out via permease (no H+)
   Magnesium [extracellular space] => Magnesium [cytosol]
   Genes: WP_014187747.1 or WP_085929335.1

41. Manganese transport in via proton symport
   H+ [extracellular space] + Mn2+ [extracellular space] => H+ [cytosol] + Mn2+ [cytosol]
   Genes: WP_014184297.1 or WP_014187748.1

42. Molybdate transport via ABC system, EC 3.6.3.29
   ATP [cytosol] + H2O [cytosol] + Molybdate [extracellular space] => ADP [cytosol] + H+ [cytosol] + Molybdate [cytosol] + Phosphate [cytosol]
   Genes: WP_014186155.1 or (WP_014182927.1 and WP_014182931.1 and WP_042331816.1) or (WP_014182926.1 and WP_014182927.1 and WP_014182931.1 and WP_042331816.1)

43. Methanesulfonate transport via ABC system
   ATP [cytosol] + H2O [cytosol] + Methanesulfonate [extracellular space] => ADP [cytosol] + H+ [cytosol] + Methanesulfonate [cytosol] + Phosphate [cytosol]
   Genes: WP_014187154.1 and WP_014187155.1 and WP_014187161.1

44. Ammonia ireversible transport (periplasm)
   H+ [periplasm] + Ammonium [periplasm] => H+ [cytosol] + Ammonium [cytosol]
   Genes: WP_014184415.1 or WP_014186294.1

45. Nickel transport via ABC system, EC 3.6.3.24
   ATP [cytosol] + H2O [cytosol] + Nickel [extracellular space] => ADP [cytosol] + H+ [cytosol] + Nickel [cytosol] + Phosphate [cytosol]
   Genes: WP_014184827.1

46. O-antigen unit (O5) translocase
   H+ [periplasm] + Undecaprenyl diphosphate galactose-rhamnose-mannose-abequose-acetyl [cytosol] => H+ [cytosol] + Undecaprenyl diphosphate galactose-rhamnose-mannose-abequose-acetyl [periplasm]

47. O-antigen unit (O5) translocase
   Undecaprenyl diphosphate galactose-rhamnose-mannose-abequose-acetyl [periplasm] => Undecaprenyl diphosphate galactose-rhamnose-mannose-abequose-acetyl [extracellular space]

48. PACt2r
   H+ [extracellular space] + Phenylacetic acid [extracellular space] <=> H+ [cytosol] + Phenylacetic acid [cytosol]

49. L phenylalanine reversible transport via proton symport
   H+ [extracellular space] + L-Phenylalanine [extracellular space] <=> H+ [cytosol] + L-Phenylalanine [cytosol]
   Genes: WP_014184907.1

50. Phosphate transport via ABC system, EC 3.6.3.27
   ATP [cytosol] + H2O [cytosol] + Phosphate [extracellular space] => ADP [cytosol] + H+ [cytosol] + 2 Phosphate [cytosol]
   Genes: WP_014185538.1 or (WP_014184550.1 and WP_014184552.1 and WP_014185538.1 and WP_042331056.1) or (WP_014184549.1 and WP_014185538.1 and WP_014185539.1 and WP_014185540.1 and WP_014185541.1)

51. Phosphate transport in/out via three Na+ symporter
   3 Sodium [extracellular space] + Phosphate [extracellular space] => 3 Sodium [cytosol] + Phosphate [cytosol]
   Genes: WP_042331718.1 or WP_081468554.1

52. Raffinose transport in via proton symport
   H+ [extracellular space] + Raffinose [extracellular space] => H+ [cytosol] + Raffinose [cytosol]

53. Sulfate transport in via proton symport
   H+ [extracellular space] + Sulfate [extracellular space] => H+ [cytosol] + Sulfate [cytosol]
   Genes: WP_014184196.1 or WP_014185281.1

54. Sulfur diffusion
   Sulfur [extracellular space] <=> Sulfur [cytosol]
   Genes: none (spontaneous)

55. L threonine reversible transport via proton symport
   H+ [extracellular space] + L-Threonine [extracellular space] <=> H+ [cytosol] + L-Threonine [cytosol]
   Genes: WP_014184412.1

56. L tryptophan reversible transport via proton symport
   H+ [extracellular space] + L-Tryptophan [extracellular space] <=> H+ [cytosol] + L-Tryptophan [cytosol]
   Genes: WP_014184907.1

57. L tyrosine reversible transport via proton symport
   H+ [extracellular space] + L-Tyrosine [extracellular space] <=> H+ [cytosol] + L-Tyrosine [cytosol]
   Genes: WP_014184907.1

58. Uracil transport in via proton symport
   H+ [extracellular space] + Uracil [extracellular space] => H+ [cytosol] + Uracil [cytosol]
   Genes: WP_014186949.1 or WP_014187581.1

59. Urate permease
   H+ [extracellular space] + Urate [extracellular space] <=> H+ [cytosol] + Urate [cytosol]
   Genes: WP_014184758.1

60. L-valine transport via ABC system
   ATP [cytosol] + H2O [cytosol] + L-Valine [extracellular space] => ADP [cytosol] + H+ [cytosol] + Phosphate [cytosol] + L-Valine [cytosol]
   Genes: WP_014187784.1 and WP_014187785.1 and WP_014187786.1 and WP_014187787.1 and WP_014187788.1

61. Xanthine transport in via proton symport
   H+ [extracellular space] + Xanthine [extracellular space] => H+ [cytosol] + Xanthine [cytosol]
   Genes: WP_014183842.1 or WP_014184758.1

62. D-xylose transport in via proton symport
   H+ [extracellular space] + D-Xylose [extracellular space] => H+ [cytosol] + D-Xylose [cytosol]
   Genes: WP_014185067.1

63. Zinc transport out via antiport
   Zinc [cytosol] + H+ [extracellular space] + Potassium [extracellular space] => H+ [cytosol] + Potassium [cytosol] + Zinc [extracellular space]
   Genes: WP_014184397.1

64. Butanediol transport inout via proton symport
   H+ [extracellular space] + R R 2 3 Butanediol [extracellular space] => H+ [cytosol] + R R 2 3 Butanediol [cytosol]

65. R R  butanediol transport
   R R 2 3 Butanediol [cytosol] <=> R R 2 3 Butanediol [extracellular space]

66. Nitrite transport in via proton symport, reversible
   H+ [extracellular space] + Nitrite [extracellular space] <=> H+ [cytosol] + Nitrite [cytosol]

67. Nitrite transport out via proton antiport
   Nitrite [cytosol] + H+ [extracellular space] => H+ [cytosol] + Nitrite [extracellular space]
   Genes: WP_014184951.1

68. Nitrate transport in via nitrite antiport
   Nitrite [cytosol] + Nitrate [extracellular space] => Nitrate [cytosol] + Nitrite [extracellular space]
   Genes: WP_014185197.1

69. D-ribose transport via ABC system, EC 3.6.3.17
   ATP [cytosol] + H2O [cytosol] + D-Ribose [extracellular space] => ADP [cytosol] + H+ [cytosol] + Phosphate [cytosol] + D-Ribose [cytosol]
   Genes: (WP_014183113.1 and WP_014185223.1 and WP_014185224.1) or (WP_014183112.1 and WP_014183113.1 and WP_014183114.1 and WP_014183115.1)

70. D ribose transport out via ABC system
   ATP [cytosol] + H2O [cytosol] + D-Ribose [cytosol] => ADP [cytosol] + H+ [cytosol] + Phosphate [cytosol] + D-Ribose [extracellular space]
   Genes: WP_014183112.1 and WP_014183113.1 and WP_014183114.1 and WP_014183115.1

Genes: WP_014184907.1, WP_014187784.1, WP_014187785.1, WP_014187786.1, WP_014187787.1, WP_014187788.1, WP_014186970.1, WP_014183292.1, WP_014183985.1, WP_014185013.1, WP_014184397.1, WP_014183665.1, WP_014186202.1, WP_014186356.1, WP_014186811.1, WP_014186812.1, WP_042332633.1, WP_014183399.1, WP_014183400.1, WP_042332119.1, WP_014186847.1, WP_014183830.1, WP_014183831.1, WP_014183832.1, WP_014183833.1, WP_014186246.1, WP_042332047.1, WP_014185018.1, WP_014185739.1, WP_014183928.1, WP_014185740.1, WP_014186156.1, WP_014186159.1, WP_014186161.1, WP_014186160.1, WP_014186736.1, WP_014185429.1, WP_014186800.1, WP_014186844.1, WP_014187673.1, WP_014187675.1, WP_014183055.1, WP_014183056.1, WP_014183057.1, WP_014183058.1, WP_014182940.1, WP_014182944.1, WP_014184562.1, WP_014187710.1, WP_014186400.1, WP_014184341.1, WP_014183239.1, WP_014183240.1, WP_014183241.1, WP_014183383.1, WP_014187747.1, WP_085929335.1, WP_014184297.1, WP_014187748.1, WP_014186155.1, WP_014182927.1, WP_014182931.1, WP_042331816.1, WP_014182926.1, WP_014187154.1, WP_014187155.1, WP_014187161.1, WP_014184415.1, WP_014186294.1, WP_014184827.1, WP_014184951.1, WP_014185197.1, WP_014185538.1, WP_014184550.1, WP_014184552.1, WP_042331056.1, WP_014184549.1, WP_014185539.1, WP_014185540.1, WP_014185541.1, WP_042331718.1, WP_081468554.1, WP_014183113.1, WP_014185223.1, WP_014185224.1, WP_014183112.1, WP_014183114.1, WP_014183115.1, WP_014184196.1, WP_014185281.1, WP_014184412.1, WP_014186949.1, WP_014187581.1, WP_014184758.1, WP_014183842.1, WP_014185067.1

Subsystem: Transport